Carbohydrate-active enzymes of one genome, by CAZy family (locus or protein name [GenBank protein]).
Glycoside Hydrolases (GH) in 41 proteins; GlycosylTransferases (GT) in 20 proteins; Carbohydrate Esterases (CE) in 3 proteins; Carbohydrate-Binding Modules (CBM) in 14 proteins

GH1 (1): JQN90_02990 [QRI58627.1]
GH2 (2): JQN90_04390 [QRI58850.1]; JQN90_01590 [QRI58399.1]
GH2+CBM32 (1): JQN90_05980 [QRI57590.1]
GH3 (1): JQN90_07075 [QRI59010.1]
GH13 (4): JQN90_01260 [QRI58345.1]; JQN90_04360 (fragment) [QRI58844.1]; JQN90_02715 [QRI58582.1]; JQN90_08880 [QRI59043.1]
GH16 (1): JQN90_05640 (fragment) [QRI57532.1]
GH20 (1): JQN90_03790 [QRI58753.1]
GH20+CBM32 (1): JQN90_01475 [QRI58380.1]
GH23 (1): JQN90_00435 [QRI58211.1]
GH25+CBM13+CBM13+CBM13 (1): JQN90_03915 [QRI58776.1]
GH29 (1): JQN90_01120 [QRI58322.1]
GH32 (2): JQN90_06135 (fragment) [QRI57616.1]; JQN90_06130 (fragment) [QRI58991.1]
GH33 (2): JQN90_03385 [QRI58689.1]; JQN90_03380 [QRI58688.1]
GH36 (1): JQN90_03515 [QRI58707.1]
GH42 (2): JQN90_01100 [QRI58319.1]; JQN90_04465 [QRI58862.1]
GH43 (1): JQN90_03715 [QRI58741.1]
GH51 (1): JQN90_03770 [QRI58751.1]
GH77 (1): JQN90_02165 (MalQ) [QRI58496.1]
GH84+CBM32+CBM32+CBM32 (1): JQN90_01890 [QRI58449.1]
GH95 (1): JQN90_04555 [QRI58870.1]
GH101+CBM32 (1): JQN90_04915 [QRI57413.1]
GH110+CBM51 (1): JQN90_00805 [QRI58269.1]
GH112 (2): JQN90_08560 (GnpA) [QRI58026.1]; JQN90_04765 (GnpA) [QRI57388.1]
GH123 (1): JQN90_02305 [QRI58909.1]
GH129 (1): JQN90_02900 [QRI58923.1]
GH184 (1): JQN90_08815 [QRI58068.1]
GHnc (1): JQN90_05520 [QRI57508.1]
GT2 (10): JQN90_01545 [QRI58393.1]; JQN90_03920 [QRI58777.1]; JQN90_03960 [QRI58782.1]; JQN90_04190 (fragment) [QRI58817.1]; JQN90_03255 [QRI58669.1]; JQN90_01535 [QRI58391.1]; JQN90_03280 (fragment) [QRI58936.1]; JQN90_09165 [QRI59049.1]; JQN90_03975 [QRI58785.1]; JQN90_02895 [QRI58613.1]
GT4 (3): JQN90_03955 [QRI58947.1]; JQN90_07895 (GlgA) [QRI57913.1]; JQN90_00800 [QRI58268.1]
GT28 (1): JQN90_06350 [QRI57651.1]
GT35 (1): JQN90_04045 [QRI58794.1]
GT51 (2): JQN90_05580 [QRI57520.1]; JQN90_03135 [QRI58649.1]
GT119 (2): JQN90_06345 [QRI57650.1]; JQN90_04110 [QRI58805.1]
GTnc (1): JQN90_07235 [QRI57804.1]
CE4 (1): JQN90_04330 [QRI58955.1]
CE9 (2): JQN90_01595 (fragment) [QRI58400.1]; JQN90_06410 (NagA) [QRI57662.1]
CBM32 (1): JQN90_05635 (fragment) [QRI57531.1]
CBM32+GH20 (1): JQN90_08355 [QRI57994.1]
CBM32+GH20+CBM32 (1): JQN90_01975 [QRI58902.1]
CBM32+GH89+CBM32+CBM32+CBM32 (1): JQN90_01830 [QRI58438.1]
CBM48+GH13 (3): JQN90_07365 (GlgX) [QRI57827.1]; JQN90_07275 (GlgB) [QRI57812.1]; JQN90_02150 (GlgX) [QRI58493.1]
CBM50 (1): JQN90_06285 [QRI58996.1]

Together, these records describe Bifidobacterium bifidum HN002.